# Protein homeostasis > proteolysis > metallopeptidase activities > M48 families

Organism: Erigeron canadensis
Source: MapMan bin assignment (PLAZA 5.0)

Protein homeostasis > proteolysis > metallopeptidase activities > M48 families > zinc metalloprotease (PGM48) (1):
ECA246G2396

Protein homeostasis > proteolysis > metallopeptidase activities > M48 families > zinc metalloprotease (STE24) (1):
- ECA234G3268

Protein homeostasis > proteolysis > metallopeptidase activities > M48 families > zinc metalloprotease (OMA1) (2):
ECA233G0610, ECA233G6122

Identifier: 19.4.5.5
Parent bin: Protein homeostasis > proteolysis > metallopeptidase activities
Child terms with annotated genes: Protein homeostasis > proteolysis > metallopeptidase activities > M48 families > zinc metalloprotease (PGM48) (1); Protein homeostasis > proteolysis > metallopeptidase activities > M48 families > zinc metalloprotease (STE24) (1); Protein homeostasis > proteolysis > metallopeptidase activities > M48 families > zinc metalloprotease (OMA1) (2)
